# Pyruvate metabolism - Allobranchiibius sp. GilTou73
KEGG pathway alx00620
Organism: Allobranchiibius sp. GilTou73 (Prokaryotes > Bacteria > Actinomycetota > Allobranchiibius)
Derived from the reference map by orthology, which does not show that the pathway is active here.
Class: Metabolism > Carbohydrate metabolism

[Pyruvate oxidation, pyruvate => acetyl-CoA (module M00307, complete in this genome)]
(1) Pyruvate + Thiamin diphosphate => 2-(alpha-Hydroxyethyl)thiamine diphosphate. Pyruvate + Thiamin diphosphate <=> 2-(alpha-Hydroxyethyl)thiamine diphosphate + CO2 (R00014, EC 1.2.4.1). Catalysed by pyruvate dehydrogenase E1 component: aceE (LVQ62_14185).
(2) 2-(alpha-Hydroxyethyl)thiamine diphosphate + Enzyme N6-(lipoyl)lysine <=> [Dihydrolipoyllysine-residue acetyltransferase] S-acetyldihydrolipoyllysine + Thiamin diphosphate (R03270, EC 1.2.4.1). Catalysed by pyruvate dehydrogenase E1 component: aceE.
(3) [Dihydrolipoyllysine-residue acetyltransferase] S-acetyldihydrolipoyllysine <=> Acetyl-CoA + Enzyme N6-(dihydrolipoyl)lysine. Acetyl-CoA + Enzyme N6-(dihydrolipoyl)lysine <=> CoA + [Dihydrolipoyllysine-residue acetyltransferase] S-acetyldihydrolipoyllysine (R02569, EC 2.3.1.12). Catalysed by pyruvate dehydrogenase E2 component (dihydrolipoyllysine-residue acetyltransferase): sucB (LVQ62_10345).
Alternative to steps 1-3: Pyruvate => Acetyl-CoA. Pyruvate + CoA + NAD+ <=> Acetyl-CoA + CO2 + NADH + H+ (R00209, EC 1.2.1.104). Catalysed by pyruvate dehydrogenase E1 component: aceE; dihydrolipoyl dehydrogenase: lpdA (LVQ62_10355), lpdA (LVQ62_13935); pyruvate dehydrogenase E2 component (dihydrolipoyllysine-residue acetyltransferase): sucB. Alternatively: 2 Reduced ferredoxin + Acetyl-CoA + CO2 + 2 H+ <=> 2 Oxidized ferredoxin + Pyruvate + CoA (R01196, EC 1.2.7.11). Catalysed by 2-oxoglutarate/2-oxoacid ferredoxin oxidoreductase subunit alpha: LVQ62_06710; 2-oxoglutarate/2-oxoacid ferredoxin oxidoreductase subunit beta: LVQ62_06705.
(4) Enzyme N6-(dihydrolipoyl)lysine <=> Enzyme N6-(lipoyl)lysine. Enzyme N6-(dihydrolipoyl)lysine + NAD+ <=> Enzyme N6-(lipoyl)lysine + NADH + H+ (R07618, EC 1.8.1.4). Catalysed by dihydrolipoyl dehydrogenase: lpdA.

[Further reactions]
Oxaloacetate <=> (S)-Malate. (S)-Malate + NAD+ <=> Oxaloacetate + NADH + H+ (R00342, EC 1.1.1.37). Catalysed by malate dehydrogenase: LVQ62_07845.
Pyruvate <=> Phosphoenolpyruvate. ATP + Pyruvate + H2O <=> AMP + Phosphoenolpyruvate + Orthophosphate (R00199, EC 2.7.9.2). Catalysed by pyruvate, water dikinase: ppsA (LVQ62_07120).
Phosphoenolpyruvate => Pyruvate. ATP + Pyruvate <=> ADP + Phosphoenolpyruvate (R00200, EC 2.7.1.40). Catalysed by pyruvate kinase: pyk (LVQ62_13325).
Acetate <=> Acetyl adenylate. ATP + Acetate <=> Diphosphate + Acetyl adenylate (R00316, EC 6.2.1.1). Catalysed by acetyl-CoA synthetase: acs (LVQ62_03000), LVQ62_10710.
Acetyl adenylate <=> Acetyl-CoA. Acetyl adenylate + CoA <=> AMP + Acetyl-CoA (R00236, EC 6.2.1.1). Catalysed by acetyl-CoA synthetase: acs, LVQ62_10710.
Acetyl-CoA => Acetoacetyl-CoA. 2 Acetyl-CoA <=> CoA + Acetoacetyl-CoA (R00238, EC 2.3.1.9). Catalysed by acetyl-CoA C-acetyltransferase: LVQ62_00030, LVQ62_06915, LVQ62_08725, LVQ62_12860.
Acetyl-CoA => (S)-Malate. (S)-Malate + CoA <=> Acetyl-CoA + H2O + Glyoxylate (R00472, EC 2.3.3.9). Catalysed by malate synthase: aceB (LVQ62_14875), aceB (LVQ62_15435).
(S)-Malate <=> Pyruvate. (S)-Malate + NAD+ <=> Pyruvate + CO2 + NADH + H+ (R00214, EC 1.1.1.38). Catalysed by malate dehydrogenase (oxaloacetate-decarboxylating): LVQ62_10375, LVQ62_15985.
Pyruvate => Oxaloacetate. ATP + Pyruvate + HCO3- <=> ADP + Orthophosphate + Oxaloacetate (R00344, EC 6.4.1.1). Catalysed by pyruvate carboxylase: LVQ62_16015.
Acetyl-CoA => Malonyl-CoA. ATP + Acetyl-CoA + HCO3- <=> ADP + Orthophosphate + Malonyl-CoA (R00742, EC 6.4.1.2). Catalysed by acetyl-CoA/propionyl-CoA/long-chain acyl-CoA carboxylase, biotin carboxylase, biotin carboxyl carrier protein: LVQ62_08305; acetyl-CoA/propionyl-CoA carboxylase carboxyl transferase subunit: LVQ62_14220.
Acetyl-CoA => alpha-Isopropylmalate. alpha-Isopropylmalate + CoA <=> Acetyl-CoA + 3-Methyl-2-oxobutanoic acid + H2O (R01213, EC 2.3.3.13). Catalysed by 2-isopropylmalate synthase: cimA (LVQ62_09065), leuA (LVQ62_14700).
Phosphoenolpyruvate => Pyruvate. Nucleoside triphosphate + Pyruvate <=> NDP + Phosphoenolpyruvate (R02320, EC 2.7.1.40). Catalysed by pyruvate kinase: pyk.
(S)-Malate <=> Fumarate. (S)-Malate <=> Fumarate + H2O (R01082, EC 4.2.1.2). Catalysed by fumarate hydratase, class I: LVQ62_07490; fumarate hydratase, class II: fumC (LVQ62_02980).
(S)-Lactate => Acetate. (S)-Lactate + Oxygen <=> Acetate + CO2 + H2O (R00319, EC 1.13.12.4). Catalysed by lactate 2-monooxygenase: LVQ62_06010.
Acetaldehyde <=> Acetate. Acetaldehyde + NAD+ + H2O <=> Acetate + NADH + H+ (R00710, EC 1.2.1.3). Catalysed by aldehyde dehydrogenase (NAD+): LVQ62_08265.
Acetaldehyde <=> Acetate. Acetaldehyde + NADP+ + H2O <=> Acetate + NADPH + H+ (R00711, EC 1.2.1.-). Catalysed by aldehyde dehydrogenase: LVQ62_04680.
(R)-S-Lactoylglutathione => (R)-Lactate. (R)-S-Lactoylglutathione + H2O <=> Glutathione + (R)-Lactate (R01736, EC 3.1.2.6). Catalysed by hydroxyacylglutathione hydrolase: LVQ62_13125.

[Modules complete in this genome]
Pyruvate oxidation, pyruvate => acetyl-CoA (M00307)
